Lipoprotein biosynthesis (diacylglyceryl transfer) in Novosphingobium subterraneum

Class: Protein modification. Proteins placed by automatic annotation (unreviewed entries).

Member: phosphatidylglycerol--prolipoprotein diacylglyceryl transferase (EC 2.5.1.145). Genes: lgt (NJ75_03731, A0A0B9A266)
  L-cysteinyl-[prolipoprotein] + a 1,2-diacyl-sn-glycero-3-phospho-(1'-sn-glycerol) = an S-1,2-diacyl-sn-glyceryl-L-cysteinyl-[prolipoprotein] + sn-glycerol 1-phosphate + H(+) [RHEA:56712]
